# Chlorocyclohexane and chlorobenzene degradation - Allostella humosa
KEGG pathway shum00361
Organism: Allostella humosa (Prokaryotes > Bacteria > Alphaproteobacteria > Allostella)
Genes are placed on KEGG's reference pathway by orthology. The organism may not use every step.
Class: Metabolism > Xenobiotics biodegradation and metabolism

## Reactions
* 2,5-Dichloro-carboxymethylenebut-2-en-4-olide => 2,5-Dichloro-4-oxohex-2-enedioate. 2,5-Dichloro-carboxymethylenebut-2-en-4-olide + H2O <=> 2,5-Dichloro-4-oxohex-2-enedioate (R06835, EC 3.1.1.45). Catalysed by carboxymethylenebutenolidase: STHU_03650, STHU_05820, STHU_34400, STHU_51360, STHU_53310.
* Chloroacetic acid => Glycolate. Chloroacetic acid + H2O <=> Glycolate + Hydrochloric acid (R05287, EC 3.8.1.2, 3.8.1.3). Catalysed by 2-haloacid dehalogenase: STHU_19720, STHU_28470, STHU_37690, STHU_54200; haloacetate dehalogenase: STHU_27960.
* cis-2-Chloro-4-carboxymethylenebut-2-en-1,4-olide => 2-Chloromaleylacetate. cis-2-Chloro-4-carboxymethylenebut-2-en-1,4-olide + H2O <=> 2-Chloromaleylacetate (R05511, EC 3.1.1.45). Catalysed by carboxymethylenebutenolidase: STHU_03650, STHU_05820, STHU_34400, STHU_51360, STHU_53310.
* trans-4-Carboxymethylenebut-2-en-4-olide => 2-Maleylacetate. trans-4-Carboxymethylenebut-2-en-4-olide + H2O <=> 2-Maleylacetate (R06838, EC 3.1.1.45). Catalysed by carboxymethylenebutenolidase: STHU_03650, STHU_05820, STHU_34400, STHU_51360, STHU_53310.
* 2,4-Dichlorophenoxyacetate => 2,4-Dichlorophenol. 2,4-Dichlorophenoxyacetate + 2-Oxoglutarate + Oxygen <=> 2,4-Dichlorophenol + Glyoxylate + Succinate + CO2 (R05419, EC 1.14.11.-). Catalysed by 2,4-dichlorophenoxyacetate dioxygenase: tfdA_1 (STHU_13510), tfdA_2 (STHU_13540), tfdA_3 (STHU_22150), tfdA_4 (STHU_39120).
* 4-Chlorophenoxyacetate => 4-Chlorophenol. 4-Chlorophenoxyacetate + 2-Oxoglutarate + Oxygen <=> 4-Chlorophenol + Glyoxylate + Succinate + CO2 (R05493, EC 1.14.11.-). Catalysed by 2,4-dichlorophenoxyacetate dioxygenase: tfdA_1, tfdA_2, tfdA_3, tfdA_4.
* cis-4-Carboxymethylenebut-2-en-4-olide => 2-Maleylacetate. cis-4-Carboxymethylenebut-2-en-4-olide + H2O <=> 2-Maleylacetate (R03893, EC 3.1.1.45). Catalysed by carboxymethylenebutenolidase: STHU_03650, STHU_05820, STHU_34400, STHU_51360, STHU_53310.
* Protoanemonin => cis-Acetylacrylate. Protoanemonin + H2O <=> cis-Acetylacrylate (R05510, EC 3.1.1.45). Catalysed by carboxymethylenebutenolidase: STHU_03650, STHU_05820, STHU_34400, STHU_51360, STHU_53310.
* 4-Chlorocatechol => 5-Chloro-2-hydroxymuconic semialdehyde. 4-Chlorocatechol + Oxygen <=> 5-Chloro-2-hydroxymuconic semialdehyde (R05406, EC 1.13.11.2). Catalysed by catechol 2,3-dioxygenase: STHU_43530.
* 2,3,5-Trichlorodienelactone => 2,3,5-Trichloromaleylacetate. 2,3,5-Trichlorodienelactone + H2O <=> 2,3,5-Trichloromaleylacetate (R09136, EC 3.1.1.45). Catalysed by carboxymethylenebutenolidase: STHU_03650, STHU_05820, STHU_34400, STHU_51360, STHU_53310.
